EMBL GEMs Aureimonas ureilytica NS365: Transport, Inner Membrane (part 1 of 2)
Organism: Aureimonas ureilytica NS365
162 reactions and 130 genes.
The model file names no subsystems; reactions are grouped by the subsystem or pathway that their identifiers have in BiGG, VMH, KEGG or MetaCyc, so a group may be only a fragment of its pathway.

reaction | equation | compartment | EC | gene rule | PMID
1,2 diacylglycerol transport via flipping (periplasm to cytoplasm, n-C14:1) | 1,2-Diacyl-sn-glycerol (ditetradec-7-enoyl, n-C14:1) [periplasm] → 1,2-Diacyl-sn-glycerol (ditetradec-7-enoyl, n-C14:1) [cytosol] | several | - | - | -
1,2 diacylglycerol transport via flipping (periplasm to cytoplasm, n-C16:1) | 1,2-Diacyl-sn-glycerol (dihexadec-9-enoyl, n-C16:1) [periplasm] → 1,2-Diacyl-sn-glycerol (dihexadec-9-enoyl, n-C16:1) [cytosol] | several | - | - | -
1,2 diacylglycerol transport via flipping (periplasm to cytoplasm, n-C18:1) | 1,2-Diacyl-sn-glycerol (dioctadec-11-enoyl, n-C18:1) [periplasm] → 1,2-Diacyl-sn-glycerol (dioctadec-11-enoyl, n-C18:1) [cytosol] | several | - | - | -
2-Acyl-sn-glycero-3-phosphoethanolamine (n-C12:0) transporter via facilitated diffusion (periplasm) | 2-Acyl-sn-glycero-3-phosphoethanolamine (n-C12:0) [periplasm] → 2-Acyl-sn-glycero-3-phosphoethanolamine (n-C12:0) [cytosol] | several | - | - | -
2-Acyl-sn-glycero-3-phosphoethanolamine (n-C14:0) transporter via facilitated diffusion (periplasm) | 2-Acyl-sn-glycero-3-phosphoethanolamine (n-C14:0) [periplasm] → 2-Acyl-sn-glycero-3-phosphoethanolamine (n-C14:0) [cytosol] | several | - | - | -
2-Acyl-sn-glycero-3-phosphoethanolamine (n-C14:1) transporter via facilitated diffusion (periplasm) | 2-Acyl-sn-glycero-3-phosphoethanolamine (n-C14:1) [periplasm] → 2-Acyl-sn-glycero-3-phosphoethanolamine (n-C14:1) [cytosol] | several | - | - | -
2-Acyl-sn-glycero-3-phosphoethanolamine (n-C16:1) transporter via facilitated diffusion (periplasm) | 2-Acyl-sn-glycero-3-phosphoethanolamine (n-C16:1) [periplasm] → 2-Acyl-sn-glycero-3-phosphoethanolamine (n-C16:1) [cytosol] | several | - | - | -
2-Acyl-sn-glycero-3-phosphoethanolamine (n-C18:1) transporter via facilitated diffusion (periplasm) | 2-Acyl-sn-glycero-3-phosphoethanolamine (n-C18:1) [periplasm] → 2-Acyl-sn-glycero-3-phosphoethanolamine (n-C18:1) [cytosol] | several | - | - | -
2-Acyl-sn-glycero-3-phosphoglycerol (n-C12:0) transporter via facilitated diffusion (periplasm) | 2-Acyl-sn-glycero-3-phosphoglycerol (n-C12:0) [periplasm] → 2-Acyl-sn-glycero-3-phosphoglycerol (n-C12:0) [cytosol] | several | - | - | -
2-Acyl-sn-glycero-3-phosphoglycerol (n-C14:0) transporter via facilitated diffusion (periplasm) | 2-Acyl-sn-glycero-3-phosphoglycerol (n-C14:0) [periplasm] → 2-Acyl-sn-glycero-3-phosphoglycerol (n-C14:0) [cytosol] | several | - | - | -
2-Acyl-sn-glycero-3-phosphoglycerol (n-C14:1) transporter via facilitated diffusion (periplasm) | 2-Acyl-sn-glycero-3-phosphoglycerol (n-C14:1) [periplasm] → 2-Acyl-sn-glycero-3-phosphoglycerol (n-C14:1) [cytosol] | several | - | - | -
2-Acyl-sn-glycero-3-phosphoglycerol (n-C16:0) transporter via facilitated diffusion (periplasm) | 2-Acyl-sn-glycero-3-phosphoglycerol (n-C16:0) [periplasm] → 2-Acyl-sn-glycero-3-phosphoglycerol (n-C16:0) [cytosol] | several | - | - | -
2-Acyl-sn-glycero-3-phosphoglycerol (n-C16:1) transporter via facilitated diffusion (periplasm) | 2-Acyl-sn-glycero-3-phosphoglycerol (n-C16:1) [periplasm] → 2-Acyl-sn-glycero-3-phosphoglycerol (n-C16:1) [cytosol] | several | - | - | -
2-Acyl-sn-glycero-3-phosphoglycerol (n-C18:0) transporter via facilitated diffusion (periplasm) | 2-Acyl-sn-glycero-3-phosphoglycerol (n-C18:0) [periplasm] → 2-Acyl-sn-glycero-3-phosphoglycerol (n-C18:0) [cytosol] | several | - | - | -
2-Acyl-sn-glycero-3-phosphoglycerol (n-C18:1) transporter via facilitated diffusion (periplasm) | 2-Acyl-sn-glycero-3-phosphoglycerol (n-C18:1) [periplasm] → 2-Acyl-sn-glycero-3-phosphoglycerol (n-C18:1) [cytosol] | several | - | - | -
2DHGLCNkt tpp | H+ [periplasm] + 2-Dehydro-D-gluconate [periplasm] → H+ [cytosol] + 2-Dehydro-D-gluconate [cytosol] | several | - | - | -
D Glycerate 2 phosphate phosphate antiporter periplasm | Phosphate [cytosol] + D-Glycerate 2-phosphate [periplasm] → D-Glycerate 2-phosphate [cytosol] + Phosphate [periplasm] | several | - | - | -
DHCINM transport via diffusion   periplasm | 3,4-Dihydroxy-trans-cinnamate [periplasm] ⇌ 3,4-Dihydroxy-trans-cinnamate [cytosol] | several | - | - | -
3 Phospho D glycerate phosphate antiporter periplasm | Phosphate [cytosol] + 3-Phospho-D-glycerate [periplasm] → 3-Phospho-D-glycerate [cytosol] + Phosphate [periplasm] | several | - | - | -
4-hydroxybenzoaldehyde transport in via proton symport  (periplasm) | H+ [periplasm] + 4-Hydroxybenzaldehyde [periplasm] → H+ [cytosol] + 4-Hydroxybenzaldehyde [cytosol] | several | - | - | -
4 hydroxyphenylacetate transport in via proton symport periplasm | H+ [periplasm] + 4-Hydroxyphenylacetate [periplasm] → H+ [cytosol] + 4-Hydroxyphenylacetate [cytosol] | several | - | WP_058599338.1 or WP_058599677.1 or WP_058602507.1 | -
4-hydroxy-L-threonine transport | H+ [periplasm] + 4-Hydroxy-L-threonine [periplasm] ⇌ 4-Hydroxy-L-threonine [cytosol] + H+ [cytosol] | several | - | - | -
5-Dehydro-D-gluconate transport via proton symport, reversible (periplasm) | 5-Dehydro-D-gluconate [periplasm] + H+ [periplasm] ⇌ 5-Dehydro-D-gluconate [cytosol] + H+ [cytosol] | several | - | WP_058602209.1 | -
Cisaconitate transport periplasm | Cis-Aconitate [periplasm] → Cis-Aconitate [cytosol] | several | - | - | -
Acetate reversible transport via proton symport (periplasm) | Acetate [periplasm] + H+ [periplasm] ⇌ Acetate [cytosol] + H+ [cytosol] | several | - | WP_058602510.1 | -
D-alanyl-D-alanine (DalaDala) transport via ABC system (periplasm) | ATP [cytosol] + H2O [cytosol] + D-Alanyl-D-alanine [periplasm] → ADP [cytosol] + D-Alanyl-D-alanine [cytosol] + H+ [cytosol] + Phosphate [cytosol] | several | - | (WP_058599070.1 and WP_058601240.1 and WP_058601241.1 and WP_058601258.1 and WP_082684639.1) or (WP_058601809.1 and WP_058601810.1 and WP_058601832.1 and WP_058601833.1 and WP_082640305.1) | -
Allantoin transport in via proton symport (periplasm) | Allantoin [periplasm] + H+ [periplasm] ⇌ Allantoin [cytosol] + H+ [cytosol] | several | - | WP_058598764.1 | -
L-arabinose transport via proton antiport (periplasm) | L-Arabinose [cytosol] + H+ [periplasm] → H+ [cytosol] + L-Arabinose [periplasm] | several | - | WP_082684389.1 | -
Arsenite efflux via ATP hydrolysis (periplasm) | Arsenite [cytosol] + ATP [cytosol] + H2O [cytosol] → ADP [cytosol] + H+ [cytosol] + Phosphate [cytosol] + Arsenite [periplasm] | several | 3.6.3.16 | WP_058602607.1 | -
Arsenate reversible transport via symport (periplasm) | H+ [periplasm] + Arsenate [periplasm] ⇌ Arsenate [cytosol] + H+ [cytosol] | several | - | - | -
L-aspartate transport via ABC system (periplasm) | ATP [cytosol] + H2O [cytosol] + L-Aspartate [periplasm] → ADP [cytosol] + L-Aspartate [cytosol] + H+ [cytosol] + Phosphate [cytosol] | several | 3.6.3.21 | WP_058602101.1 and WP_058602102.1 and WP_058602103.1 and WP_058602104.1 | -
Aspartate transport via proton symport (2 H) (periplasm) | L-Aspartate [periplasm] + 2 H+ [periplasm] → L-Aspartate [cytosol] + 2 H+ [cytosol] | several | - | WP_058602510.1 | -
Butanol transport via proton symport (periplasm) | H+ [periplasm] + Butanol [periplasm] ⇌ H+ [cytosol] + Butanol [cytosol] | several | - | - | -
Butanesulfonate transport via ABC system (periplasm) | ATP [cytosol] + H2O [cytosol] + Butanesulfonate [periplasm] → ADP [cytosol] + Butanesulfonate [cytosol] + H+ [cytosol] + Phosphate [cytosol] | several | - | WP_058598593.1 and WP_058599688.1 and WP_058599774.1 | -
Benzoate transport in via proton symport (periplasm) | H+ [periplasm] + Benzoate [periplasm] → H+ [cytosol] + Benzoate [cytosol] | several | - | WP_058602510.1 | -
L-Cysteinylglycine (Cys-Gly) transport via ABC system (periplasm) | ATP [cytosol] + H2O [cytosol] + Cys-Gly [periplasm] → ADP [cytosol] + Cys-Gly [cytosol] + H+ [cytosol] + Phosphate [cytosol] | several | - | WP_058601809.1 and WP_058601810.1 and WP_058601832.1 and WP_058601833.1 and WP_082640305.1 | -
Choline transport via ABC system (periplasm) | ATP [cytosol] + H2O [cytosol] + Choline [periplasm] → ADP [cytosol] + Choline [cytosol] + H+ [cytosol] + Phosphate [cytosol] | several | - | WP_058599030.1 and WP_058600162.1 and WP_058600163.1 and WP_058600164.1 | -
Choline transport via proton symport (periplasm) | Choline [periplasm] + H+ [periplasm] → Choline [cytosol] + H+ [cytosol] | several | - | WP_082684512.1 | -
CITt kt | Citrate [periplasm] + H+ [periplasm] → Citrate [cytosol] + H+ [cytosol] | several | - | WP_058602513.1 | -
CO2 transporter via diffusion (periplasm) | CO2 [periplasm] ⇌ CO2 [cytosol] | several | - | none (spontaneous) | -
L-carnitine outward transport (H+ antiport) | L-Carnitine [periplasm] + H+ [periplasm] ⇌ L-Carnitine [cytosol] + H+ [cytosol] | several | - | WP_058601782.1 or WP_058602141.1 | -
Chromate transport via ABC system (periplasm) | ATP [cytosol] + H2O [cytosol] + Chromate [periplasm] → ADP [cytosol] + H+ [cytosol] + Phosphate [cytosol] + Chromate [cytosol] | several | - | WP_058599555.1 and WP_058599556.1 and WP_058599557.1 and WP_058599600.1 | -
Cytidine transport in via proton symport (periplasm) | Cytidine [periplasm] + H+ [periplasm] ⇌ Cytidine [cytosol] + H+ [cytosol] | several | - | - | -
D-alanine transport in via proton symport (periplasm) | D-Alanine [periplasm] + H+ [periplasm] → D-Alanine [cytosol] + H+ [cytosol] | several | - | - | -
D-arabinose transport via proton antiport (periplasm) | H+ [periplasm] + D Arabinose [cytosol] → H+ [cytosol] + D Arabinose [periplasm] | several | - | WP_058599665.1 or WP_082684389.1 | -
Deoxy D ribose transport via proton symport periplasm | H+ [periplasm] + Deoxyribose [periplasm] ⇌ H+ [cytosol] + Deoxyribose [cytosol] | several | - | - | -
1-deoxy-d-xyluose transport | H+ [periplasm] + 1-deoxy-D-xylulose [periplasm] → 1-deoxy-D-xylulose [cytosol] + H+ [cytosol] | several | - | - | -
Ethanesulfonate transport via ABC system (periplasm) | ATP [cytosol] + H2O [cytosol] + Ethanesulfonate [periplasm] → ADP [cytosol] + Ethanesulfonate [cytosol] + H+ [cytosol] + Phosphate [cytosol] | several | - | (WP_058598593.1 and WP_058599688.1 and WP_058599774.1) or (WP_058599688.1 and WP_058599689.1 and WP_058599774.1) | -
Ethanol reversible transport via diffusion (periplasm) | Ethanol [periplasm] ⇌ Ethanol [cytosol] | several | - | none (spontaneous) | -
Enterochelin transport2 via ABC system periplasm | ATP [cytosol] + Enterochelin [cytosol] + H2O [cytosol] → ADP [cytosol] + H+ [cytosol] + Phosphate [cytosol] + Enterochelin [periplasm] | several | - | WP_058602001.1 | -
Ferulate transport via diffusion   periplasm | Ferulate [periplasm] ⇌ Ferulate [cytosol] | several | - | - | -
Formamide transport | Formamide [cytosol] ⇌ Formamide [periplasm] | several | - | - | -
Fumarate transport via proton symport (2 H) (periplasm) | Fumarate [periplasm] + 2 H+ [periplasm] → Fumarate [cytosol] + 2 H+ [cytosol] | several | - | WP_058602510.1 | -
Sn-glycerol-3-phosphocholine transport via ABC system (periplasm) | ATP [cytosol] + H2O [cytosol] + Sn-Glycero-3-phosphocholine [periplasm] → ADP [cytosol] + Sn-Glycero-3-phosphocholine [cytosol] + H+ [cytosol] + Phosphate [cytosol] | several | - | (WP_058598501.1 and WP_058600248.1 and WP_058600249.1 and WP_058600250.1) or (WP_058600247.1 and WP_058600248.1 and WP_058600249.1 and WP_058600250.1) or (WP_058600248.1 and WP_058600249.1 and WP_058600250.1 and WP_058601274.1) or (WP_058600248.1 and WP_058600249.1 and WP_058600250.1 and WP_058601644.1) | -
Sn-glycerol-3-phosphoethanolamine transport via ABC system (periplasm) | ATP [cytosol] + H2O [cytosol] + Sn-Glycero-3-phosphoethanolamine [periplasm] → ADP [cytosol] + Sn-Glycero-3-phosphoethanolamine [cytosol] + H+ [cytosol] + Phosphate [cytosol] | several | - | (WP_058598501.1 and WP_058600248.1 and WP_058600249.1 and WP_058600250.1) or (WP_058600247.1 and WP_058600248.1 and WP_058600249.1 and WP_058600250.1) or (WP_058600248.1 and WP_058600249.1 and WP_058600250.1 and WP_058601274.1) or (WP_058600248.1 and WP_058600249.1 and WP_058600250.1 and WP_058601644.1) | -
Sn-glycerol-3-phosphoglycerol transport via ABC system (periplasm) | ATP [cytosol] + H2O [cytosol] + Glycerophosphoglycerol [periplasm] → ADP [cytosol] + Glycerophosphoglycerol [cytosol] + H+ [cytosol] + Phosphate [cytosol] | several | - | (WP_058598501.1 and WP_058600248.1 and WP_058600249.1 and WP_058600250.1) or (WP_058600247.1 and WP_058600248.1 and WP_058600249.1 and WP_058600250.1) or (WP_058600248.1 and WP_058600249.1 and WP_058600250.1 and WP_058601274.1) or (WP_058600248.1 and WP_058600249.1 and WP_058600250.1 and WP_058601644.1) | -
Sn-glycerol-3-phosphoethanolamine transport via ABC system (periplasm) | ATP [cytosol] + H2O [cytosol] + Sn-Glycero-3-phospho-1-inositol [periplasm] → ADP [cytosol] + Sn-Glycero-3-phospho-1-inositol [cytosol] + H+ [cytosol] + Phosphate [cytosol] | several | - | (WP_058598501.1 and WP_058600248.1 and WP_058600249.1 and WP_058600250.1) or (WP_058600247.1 and WP_058600248.1 and WP_058600249.1 and WP_058600250.1) or (WP_058600248.1 and WP_058600249.1 and WP_058600250.1 and WP_058601274.1) or (WP_058600248.1 and WP_058600249.1 and WP_058600250.1 and WP_058601644.1) | -
Sn-glycerol-3-phosphoserine transport via ABC system (periplasm) | ATP [cytosol] + H2O [cytosol] + Glycerophosphoserine [periplasm] → ADP [cytosol] + Glycerophosphoserine [cytosol] + H+ [cytosol] + Phosphate [cytosol] | several | - | (WP_058598501.1 and WP_058600248.1 and WP_058600249.1 and WP_058600250.1) or (WP_058600247.1 and WP_058600248.1 and WP_058600249.1 and WP_058600250.1) or (WP_058600248.1 and WP_058600249.1 and WP_058600250.1 and WP_058601274.1) or (WP_058600248.1 and WP_058600249.1 and WP_058600250.1 and WP_058601644.1) | -
D-galactose transport via ABC system (periplasm) | ATP [cytosol] + H2O [cytosol] + D-Galactose [periplasm] → ADP [cytosol] + D-Galactose [cytosol] + H+ [cytosol] + Phosphate [cytosol] | several | 3.6.3.17 | (WP_058600396.1 and WP_058600398.1 and WP_058600431.1) or (WP_058600396.1 and WP_058600431.1 and WP_058600966.1) or (WP_058600001.1 and WP_058600002.1 and WP_058600081.1 and WP_058601373.1) or (WP_058600001.1 and WP_058600002.1 and WP_058600081.1 and WP_082684527.1) | -
D-galacturonate transport via proton symport, reversible (periplasm) | D-Galacturonate [periplasm] + H+ [periplasm] ⇌ D-Galacturonate [cytosol] + H+ [cytosol] | several | - | WP_058598803.1 | -
D-glucose transport via ABC system (periplasm) | ATP [cytosol] + H2O [cytosol] + D-Glucose [periplasm] → ADP [cytosol] + D-Glucose [cytosol] + H+ [cytosol] + Phosphate [cytosol] | several | 3.6.3.17 | (WP_058600396.1 and WP_058600398.1 and WP_058600431.1) or (WP_058600396.1 and WP_058600431.1 and WP_058600966.1) or (WP_058601274.1 and WP_058602492.1 and WP_058602493.1 and WP_082684790.1) | -
D-gluconate transport via proton symport, reversible (periplasm) | D-Gluconate [periplasm] + H+ [periplasm] ⇌ D-Gluconate [cytosol] + H+ [cytosol] | several | - | WP_058602209.1 | -
D-glucuronate transport via proton symport, reversible (periplasm) | D-Glucuronate [periplasm] + H+ [periplasm] ⇌ D-Glucuronate [cytosol] + H+ [cytosol] | several | - | WP_058598803.1 | -
L-glutamine transport via ABC system (periplasm) | ATP [cytosol] + H2O [cytosol] + L-Glutamine [periplasm] → ADP [cytosol] + L-Glutamine [cytosol] + H+ [cytosol] + Phosphate [cytosol] | several | 3.6.3.21 | (WP_058599718.1 and WP_058601637.1) or (WP_058600582.1 and WP_058600583.1 and WP_058600618.1) or (WP_058602121.1 and WP_058602122.1 and WP_058602123.1 and WP_058602321.1 and WP_058602326.1) | -
L-glutamate transport via ABC system (periplasm) | ATP [cytosol] + H2O [cytosol] + L-Glutamate [periplasm] → ADP [cytosol] + L-Glutamate [cytosol] + H+ [cytosol] + Phosphate [cytosol] | several | 3.6.3.21 | WP_058602101.1 and WP_058602102.1 and WP_058602103.1 and WP_058602104.1 | -
Glycine betaine transport via ABC system (periplasm) | ATP [cytosol] + H2O [cytosol] + Glycine betaine [periplasm] → ADP [cytosol] + Glycine betaine [cytosol] + H+ [cytosol] + Phosphate [cytosol] | several | - | (WP_058600162.1 and WP_058600163.1) or (WP_058600470.1 and WP_058600471.1 and WP_058600472.1) or (WP_058599030.1 and WP_058600162.1 and WP_058600163.1 and WP_058600164.1) | -
Glycine betaine transport via proton symport (periplasm) | Glycine betaine [periplasm] + H+ [periplasm] → Glycine betaine [cytosol] + H+ [cytosol] | several | - | WP_058601782.1 | -
Sn-Glycerol 2-phosphate transport via ABC system (periplasm) | ATP [cytosol] + H2O [cytosol] + Glycerol 2-phosphate [periplasm] → ADP [cytosol] + Glycerol 2-phosphate [cytosol] + H+ [cytosol] + Phosphate [cytosol] | several | - | (WP_058598501.1 and WP_058600248.1 and WP_058600249.1 and WP_058600250.1) or (WP_058600247.1 and WP_058600248.1 and WP_058600249.1 and WP_058600250.1) or (WP_058600248.1 and WP_058600249.1 and WP_058600250.1 and WP_058601274.1) or (WP_058600248.1 and WP_058600249.1 and WP_058600250.1 and WP_058601644.1) | -
Sn-Glycerol 3-phosphate transport via ABC system (periplasm) | ATP [cytosol] + H2O [cytosol] + Glycerol 3-phosphate [periplasm] → ADP [cytosol] + Glycerol 3-phosphate [cytosol] + H+ [cytosol] + Phosphate [cytosol] | several | 3.6.3.20 | (WP_058598501.1 and WP_058600248.1 and WP_058600249.1 and WP_058600250.1) or (WP_058600247.1 and WP_058600248.1 and WP_058600249.1 and WP_058600250.1) or (WP_058600248.1 and WP_058600249.1 and WP_058600250.1 and WP_058601274.1) or (WP_058600248.1 and WP_058600249.1 and WP_058600250.1 and WP_058601644.1) | -
Glycolate transport via proton symport, reversible (periplasm) | Glycolate [periplasm] + H+ [periplasm] ⇌ Glycolate [cytosol] + H+ [cytosol] | several | - | WP_058600129.1 | -
Glycerol transport via channel (periplasm) | Glycerol [cytosol] ⇌ Glycerol [periplasm] | several | - | none (spontaneous) | -
H2O transport via diffusion (periplasm) | H2O [periplasm] ⇌ H2O [cytosol] | several | - | none (spontaneous) | -
Hydrogen transport diffusion (periplasm) | H2 [periplasm] ⇌ H2 [cytosol] | several | - | none (spontaneous) | -
3-hydroxycinnamic acid transport via proton symport, reversible (periplasm) | 3-hydroxycinnamic acid [periplasm] + H+ [periplasm] ⇌ 3-hydroxycinnamic acid [cytosol] + H+ [cytosol] | several | - | WP_082684496.1 | -
Hexanoate transport via proton symport, reversible (periplasm) | H+ [periplasm] + Hexanoate (n-C6:0) [periplasm] ⇌ H+ [cytosol] + Hexanoate (n-C6:0) [cytosol] | several | - | - | -
L-histidine transport via ABC system (periplasm) | ATP [cytosol] + H2O [cytosol] + L-Histidine [periplasm] → ADP [cytosol] + H+ [cytosol] + L-Histidine [cytosol] + Phosphate [cytosol] | several | 3.6.3.21 | (WP_058599718.1 and WP_058601637.1) or (WP_058602101.1 and WP_058602102.1 and WP_058602103.1 and WP_058602104.1) or (WP_058602121.1 and WP_058602122.1 and WP_058602123.1 and WP_058602321.1 and WP_058602326.1) | -
H+/K+ gastric/non-gastric P-ATPase and ABC ATPase (periplasm) | ATP [cytosol] + H2O [cytosol] + Potassium [periplasm] → ADP [cytosol] + Potassium [cytosol] + Phosphate [cytosol] + H+ [periplasm] | several | 3.6.3.12 | WP_058601289.1 and WP_058601290.1 and WP_058601291.1 | -
3-(3-hydroxyphenyl)propionate transport via proton symport, reversible (periplasm) | 3-(3-hydroxy-phenyl)propionate [periplasm] + H+ [periplasm] ⇌ 3-(3-hydroxy-phenyl)propionate [cytosol] + H+ [cytosol] | several | - | WP_082684496.1 | -
ICITt kt | H+ [periplasm] + Isocitrate [periplasm] ⇌ H+ [cytosol] + Isocitrate [cytosol] | several | - | WP_058602513.1 | -
L-idonate transport via proton symport, reversible (periplasm) | H+ [periplasm] + L-Idonate [periplasm] ⇌ H+ [cytosol] + L-Idonate [cytosol] | several | 3.6.3 | WP_058602209.1 | -
L-isoleucine transport via ABC system (periplasm) | ATP [cytosol] + H2O [cytosol] + L-Isoleucine [periplasm] → ADP [cytosol] + H+ [cytosol] + L-Isoleucine [cytosol] + Phosphate [cytosol] | several | - | (WP_058602101.1 and WP_058602102.1 and WP_058602103.1 and WP_058602104.1) or (WP_058599827.1 and WP_058599828.1 and WP_058599830.1 and WP_058599910.1 and WP_058601300.1) | -
Isethionate transport via ABC system (periplasm) | ATP [cytosol] + H2O [cytosol] + Isethionic acid [periplasm] → ADP [cytosol] + H+ [cytosol] + Isethionic acid [cytosol] + Phosphate [cytosol] | several | - | (WP_058598593.1 and WP_058599688.1 and WP_058599774.1) or (WP_058599688.1 and WP_058599689.1 and WP_058599774.1) | -
KDO(2)-lipid IV A transport via ABC system (periplasm) | ATP [cytosol] + H2O [cytosol] + KDO(2)-lipid IV(A) [cytosol] → ADP [cytosol] + H+ [cytosol] + Phosphate [cytosol] + KDO(2)-lipid IV(A) [periplasm] | several | - | WP_058599134.1 | -
Lactose transport via proton aniport (periplasm) | Lactose [cytosol] + H+ [periplasm] → H+ [cytosol] + Lactose [periplasm] | several | - | WP_082684389.1 | -
L-leucine transport via ABC system (periplasm) | ATP [cytosol] + H2O [cytosol] + L-Leucine [periplasm] → ADP [cytosol] + H+ [cytosol] + L-Leucine [cytosol] + Phosphate [cytosol] | several | - | (WP_058599827.1 and WP_058599909.1 and WP_058599910.1 and WP_058600598.1) or (WP_058602101.1 and WP_058602102.1 and WP_058602103.1 and WP_058602104.1) or (WP_058599827.1 and WP_058599828.1 and WP_058599830.1 and WP_058599910.1 and WP_058601300.1) or (WP_058602121.1 and WP_058602122.1 and WP_058602123.1 and WP_058602321.1 and WP_058602326.1) | -